# RNA polymerase - Methanosarcina mazei C16
KEGG pathway mmac03020
Organism: Methanosarcina mazei C16 (Prokaryotes > Archaea > Methanobacteriota > Methanosarcina)
Derived from the reference map by orthology, which does not show that the pathway is active here.
Class: Genetic Information Processing > Transcription

## Genes
* MSMAC_2021: DNA-directed RNA polymerase subunit B' [K03044; EC 2.7.7.6]
* MSMAC_2022: DNA-directed RNA polymerase subunit B'' [K03045; EC 2.7.7.6]
* MSMAC_2020: DNA-directed RNA polymerase subunit A' [K03041; EC 2.7.7.6]
* MSMAC_2019: DNA-directed RNA polymerase subunit A'' [K03042; EC 2.7.7.6]
* MSMAC_1919: DNA-directed RNA polymerase subunit D [K03047; EC 2.7.7.6]
* MSMAC_1631: DNA-directed RNA polymerase subunit L [K03056; EC 2.7.7.6]
* MSMAC_0714: DNA-directed RNA polymerase subunit E' [K03049; EC 2.7.7.6]
* MSMAC_2286: DNA-directed RNA polymerase subunit F [K03051; EC 2.7.7.6]
* MSMAC_2023: DNA-directed RNA polymerase subunit H [K03053; EC 2.7.7.6]
* MSMAC_1514: DNA-directed RNA polymerase subunit K [K03055; EC 2.7.7.6]
* MSMAC_1513: DNA-directed RNA polymerase subunit N [K03058; EC 2.7.7.6]
* MSMAC_1030: DNA-directed RNA polymerase subunit P [K03059; EC 2.7.7.6]
